MapMan bin: Protein biosynthesis > translation elongation > eEF2 mRNA-translocation factor activity > regulatory eEF2 diphthamide-modification > diphthamide biosynthesis chaperone (DPH3)
Species: Malus domestica
Database: MapMan bin assignment (PLAZA 5.0)
Identifier: 17.5.2.2.3
Parent bin: Protein biosynthesis > translation elongation > eEF2 mRNA-translocation factor activity > regulatory eEF2 diphthamide-modification

Genes assigned to this bin (5):
- MD05G1072900
- MD02G1202900
- MD14G1041500
- MD11G1174300
- MD03G1158900
